Path2Models BMID000000142031: Steroid biosynthesis
Organism: Mycobacterium canettii (strain CIPT 140010059)
2 reactions and 1 gene.
The model assigns no subsystems; reactions are grouped by the KEGG pathway of their KEGG reaction, so a group may be only a fragment of its pathway. Arrows are two-way because the pipeline did not curate directions.

1. sterol,NADPH:oxygen oxidoreductase (14-methyl cleaving), EC 1.14.13.70
   4 H2O + formate + 3 NADP(+) + 4α-methyl-5α-ergosta-8,14,24(28)-trien-3β-ol <=> 2 H(+) + obtusifoliol + 3 dioxygen + 3 NADPH  (intracellular)
   Genes: cyp51 [MCAN_07681]

2. Lanosterol,NADPH:oxygen oxidoreductase (14-methyl cleaving), EC 1.14.13.70
   2 H(+) + 3 dioxygen + lanosterol + 3 NADPH <=> 4,4-dimethyl-5alpha-cholesta-8,14,24-trien-3beta-ol + 4 H2O + formate + 3 NADP(+)  (intracellular)
   Genes: cyp51 [MCAN_07681]